Styrene degradation - Hymenobacter nivis
KEGG pathway hnv00643
Organism: Hymenobacter nivis (Prokaryotes > Bacteria > Bacteroidota > Hymenobacter)
Projected from a reference pathway through KEGG orthologs, so not all of it need apply to this organism.
Only part of this genome's gene assignments is listed here.
Class: Metabolism > Xenobiotics biodegradation and metabolism

Reactions:
  Homogentisate => 4-Maleylacetoacetate. Homogentisate + Oxygen <=> 4-Maleylacetoacetate (R02519, EC 1.13.11.5). Catalysed by homogentisate 1,2-dioxygenase: DDQ68_05905.
  4-Fumarylacetoacetate => Fumarate + Acetoacetate. Acetoacetate + Fumarate <=> 4-Fumarylacetoacetate + H2O (R01364, EC 3.7.1.2). Catalysed by fumarylacetoacetase: fahA (DDQ68_06335).
  Acrylamide => Acrylic acid. Acrylic acid + Ammonia <=> Acrylamide + H2O (R05551, EC 3.5.1.4). Catalysed by amidase: DDQ68_10275.
  2-Phenylacetamide => Phenylacetic acid. 2-Phenylacetamide + H2O <=> Phenylacetic acid + Ammonia (R02540, EC 3.5.1.4). Catalysed by amidase: DDQ68_10275.
